Chorismate biosynthesis in Methanobacterium lacus

Class: Metabolic intermediate biosynthesis. Proteins placed by automatic annotation (unreviewed entries).

Sub-pathway: chorismate from D-erythrose 4-phosphate and phosphoenolpyruvate
Step 3 of 7: 3-dehydroquinate dehydratase (EC 4.2.1.10). Genes: aroD (Metbo_0630, F0TAC9)
  3-dehydroquinate = 3-dehydroshikimate + H2O [RHEA:21096]
Step 4 of 7: shikimate dehydrogenase (NADP(+)) (EC 1.1.1.25). Genes: aroE (Metbo_0624, F0TAC3)
  shikimate + NADP(+) = 3-dehydroshikimate + NADPH + H(+) [RHEA:17737]
Step 5 of 7: shikimate kinase (EC 2.7.1.71). Genes: aroK (Metbo_1910, F0TAY4)
  shikimate + ATP = 3-phosphoshikimate + ADP + H(+) [RHEA:13121]
Step 6 of 7: 3-phosphoshikimate 1-carboxyvinyltransferase (EC 2.5.1.19). Genes: aroA (Metbo_0942, F0TC38)
  3-phosphoshikimate + phosphoenolpyruvate = 5-O-(1-carboxyvinyl)-3-phosphoshikimate + phosphate [RHEA:21256]
Step 7 of 7: chorismate synthase (EC 4.2.3.5). Genes: aroC (Metbo_1088, F0T5U0)
  5-O-(1-carboxyvinyl)-3-phosphoshikimate = chorismate + phosphate [RHEA:21020]
